# RNA biosynthesis > transcriptional regulation > transcriptional co-activator (P15)

Organism: Oryza sativa Japonica Group
Source: MapMan bin assignment (MapMan store resource 541)

Genes assigned to this bin (3):
- LOC_Os02g34830
- LOC4327671 (RNA polymerase II transcriptional coactivator KELP)
- LOC4329646 (RNA polymerase II transcriptional coactivator KIWI)

Identifier: 15.5.53
Parent bin: RNA biosynthesis > transcriptional regulation
